Peptidoglycan biosynthesis in Treponema pedis str. T A4

Class: Cell wall biogenesis. Proteins placed by automatic annotation (unreviewed entries).

Member: D-alanine--D-alanine ligase (EC 6.3.2.4). Genes: ddl (TPE_1653, S5ZV66)
  2 D-alanine + ATP = D-alanyl-D-alanine + ADP + phosphate + H(+) [RHEA:11224]
Member: UDP-N-acetylmuramate dehydrogenase (EC 1.3.1.98). Genes: murB (TPE_2795, S5ZRD4)
  UDP-N-acetyl-alpha-D-muramate + NADP(+) = UDP-N-acetyl-3-O-(1-carboxyvinyl)-alpha-D-glucosamine + NADPH + H(+) [RHEA:12248]
Member: glutamate racemase (EC 5.1.1.3). Genes: murI (TPE_1957, S6A4H0)
  L-glutamate = D-glutamate [RHEA:12813]
Member: UDP-N-acetylmuramoyl-L-alanine--D-glutamate ligase (EC 6.3.2.9). Genes: murD (TPE_1057, S5ZZA0)
  UDP-N-acetyl-alpha-D-muramoyl-L-alanine + D-glutamate + ATP = UDP-N-acetyl-alpha-D-muramoyl-L-alanyl-D-glutamate + ADP + phosphate + H(+) [RHEA:16429]
Member: UDP-N-acetylglucosamine 1-carboxyvinyltransferase (EC 2.5.1.7). Genes: murA (TPE_2333, S5ZQ82)
  phosphoenolpyruvate + UDP-N-acetyl-alpha-D-glucosamine = UDP-N-acetyl-3-O-(1-carboxyvinyl)-alpha-D-glucosamine + phosphate [RHEA:18681]
Member: UDP-N-acetylmuramate--L-alanine ligase (EC 6.3.2.8). Genes: murC (TPE_1658, S5ZV68)
  UDP-N-acetyl-alpha-D-muramate + L-alanine + ATP = UDP-N-acetyl-alpha-D-muramoyl-L-alanine + ADP + phosphate + H(+) [RHEA:23372]
Member: peptidoglycan glycosyltransferase (EC 2.4.99.28). Genes: rodA (TPE_1789, S6A0N1)
  [GlcNAc-(1->4)-Mur2Ac(oyl-L-Ala-gamma-D-Glu-L-Lys-D-Ala-D-Ala)](n)-di-trans,octa-cis-undecaprenyl diphosphate + beta-D-GlcNAc-(1->4)-Mur2Ac(oyl-L-Ala-gamma-D-Glu-L-Lys-D-Ala-D-Ala)-di-trans,octa-cis-undecaprenyl diphosphate = [GlcNAc-(1->4)-Mur2Ac(oyl-L-Ala-gamma-D-Glu-L-Lys-D-Ala-D-Ala)](n+1)-di-trans,octa-cis-undecaprenyl diphosphate + di-trans,octa-cis-undecaprenyl diphosphate + H(+) [RHEA:23708]
Member: UDP-N-acetylmuramoyl-tripeptide--D-alanyl-D-alanine ligase (EC 6.3.2.10). Genes: murF (TPE_2122, S6A4N8)
  D-alanyl-D-alanine + UDP-N-acetyl-alpha-D-muramoyl-L-alanyl-gamma-D-glutamyl-meso-2,6-diaminopimelate + ATP = UDP-N-acetyl-alpha-D-muramoyl-L-alanyl-gamma-D-glutamyl-meso-2,6-diaminopimeloyl-D-alanyl-D-alanine + ADP + phosphate + H(+) [RHEA:28374]
Member: undecaprenyldiphospho-muramoylpentapeptide beta-N-acetylglucosaminyltransferase (EC 2.4.1.227). Genes: murG (TPE_2401, S5ZWT2)
  di-trans,octa-cis-undecaprenyl diphospho-N-acetyl-alpha-D-muramoyl-L-alanyl-D-glutamyl-meso-2,6-diaminopimeloyl-D-alanyl-D-alanine + UDP-N-acetyl-alpha-D-glucosamine = di-trans,octa-cis-undecaprenyl diphospho-[N-acetyl-alpha-D-glucosaminyl-(1->4)]-N-acetyl-alpha-D-muramoyl-L-alanyl-D-glutamyl-meso-2,6-diaminopimeloyl-D-alanyl-D-alanine + UDP + H(+) [RHEA:31227]
Other members. Genes: murE (TPE_0889, S5ZTB0), TPE_0006 (S6A7Q7), mviN (TPE_0021, S6A7R0)
